Organism: Medicago truncatula
Source: MapMan bin assignment (PLAZA 5.0)

Subgroup 1 (7):
Medtr2g069440, Medtr5g075530, Medtr3g467620, Medtr3g071560, Medtr3g071540, Medtr3g071550, Medtr2g075870

Hydrolysis activating (1):
Medtr7g082940

Recycling (7):
Medtr2g055750, Medtr5g031790, Medtr6g017100, Medtr7g018590, Medtr7g115610, Medtr8g023040, Medtr8g085640

Subgroup 4 (1):
Medtr7g080110

Kinase (1):
Medtr4g067160

Kinase co-activator (1):
Medtr7g116425

Kinase regulator (1):
Medtr3g080970

MapMan bin: Protein biosynthesis > translation initiation > Pre-Initiation Complex (PIC) module > eIF2 Met-tRNA binding factor activity
Identifier: 17.4.1.2
Parent bin: Protein biosynthesis > translation initiation > Pre-Initiation Complex (PIC) module
Child terms with annotated genes: Protein biosynthesis > translation initiation > Pre-Initiation Complex (PIC) module > eIF2 Met-tRNA binding factor activity > eIF2 Met-tRNA binding factor complex (7); Protein biosynthesis > translation initiation > Pre-Initiation Complex (PIC) module > eIF2 Met-tRNA binding factor activity > eIF2-GTP hydrolysis activating factor (eIF5) (1); Protein biosynthesis > translation initiation > Pre-Initiation Complex (PIC) module > eIF2 Met-tRNA binding factor activity > eIF2-GDP recycling complex (eIF2B) (7); Protein biosynthesis > translation initiation > Pre-Initiation Complex (PIC) module > eIF2 Met-tRNA binding factor activity > eIF2-regulatory factor (eIF5C) (1); Protein biosynthesis > translation initiation > Pre-Initiation Complex (PIC) module > eIF2 Met-tRNA binding factor activity > eIF2-alpha kinase (GCN2) (1); Protein biosynthesis > translation initiation > Pre-Initiation Complex (PIC) module > eIF2 Met-tRNA binding factor activity > eIF2-alpha kinase co-activator (ILITHYIA/GCN1) (1); Protein biosynthesis > translation initiation > Pre-Initiation Complex (PIC) module > eIF2 Met-tRNA binding factor activity > eIF2-alpha kinase regulator (GCN20) (1)
